# Tyrosine metabolism - Natator depressus (flatback sea turtle)
KEGG pathway nds00350
Organism: Natator depressus (flatback sea turtle) (Eukaryotes > Animals > Reptiles > Testudines)
Derived from the reference map by orthology, which does not show that the pathway is active here.
Only part of this genome's gene assignments is listed here.
Class: Metabolism > Amino acid metabolism

Thyroid hormone biosynthesis, tyrosine => triiodothyronine/thyroxine (module M00043, complete in this genome):
(1) L-Tyrosine => 3-Iodo-L-tyrosine. Hydroiodic acid + 3-Iodo-L-tyrosine <=> Iodine + L-Tyrosine (R03539, EC 1.11.1.8). Catalysed by thyroid peroxidase: TPO (141984295).
(2) 3-Iodo-L-tyrosine => 3,5-Diiodo-L-tyrosine. Hydroiodic acid + 3,5-Diiodo-L-tyrosine <=> 3-Iodo-L-tyrosine + Iodine (R03973, EC 1.11.1.8). Catalysed by thyroid peroxidase: TPO.
(3) 3,5-Diiodo-L-tyrosine => Triiodothyronine. 3-Iodo-L-tyrosine + 3,5-Diiodo-L-tyrosine + Hydrogen peroxide <=> Triiodothyronine + Dehydroalanine + 2 H2O (R03953, EC 1.11.1.8). Catalysed by thyroid peroxidase: TPO.
(4) From the product of step 2: 3,5-Diiodo-L-tyrosine => Thyroxine. 2 3,5-Diiodo-L-tyrosine + Hydrogen peroxide <=> Thyroxine + Dehydroalanine + 2 H2O (R03208, EC 1.11.1.8). Catalysed by thyroid peroxidase: TPO.

Catecholamine biosynthesis, tyrosine => dopamine => noradrenaline => adrenaline (module M00042, complete in this genome):
(1) L-Tyrosine => 3,4-Dihydroxy-L-phenylalanine. L-Tyrosine + Oxygen <=> 3,4-Dihydroxy-L-phenylalanine + H2O (R00731, EC 1.14.18.1). Catalysed by tyrosinase: TYR (141981484).
(2) 3,4-Dihydroxy-L-phenylalanine => Dopamine. 3,4-Dihydroxy-L-phenylalanine <=> Dopamine + CO2 (R02080, EC 4.1.1.28). Catalysed by aromatic-L-amino-acid/L-tryptophan decarboxylase: DDC (141982827).
(3) Dopamine => L-Noradrenaline. Dopamine + 2 Ascorbate + Oxygen <=> L-Noradrenaline + 2 Monodehydroascorbate + H2O (R02535, EC 1.14.17.1). Catalysed by dopamine beta-monooxygenase: DBH (141999742).
(4) L-Noradrenaline => L-Adrenaline. S-Adenosyl-L-methionine + L-Noradrenaline <=> S-Adenosyl-L-homocysteine + L-Adrenaline (R02533, EC 2.1.1.28). Catalysed by phenylethanolamine N-methyltransferase: PNMT (141978507).

Tyrosine degradation, tyrosine => homogentisate (module M00044, partly present):
(1) L-Tyrosine => 3-(4-Hydroxyphenyl)pyruvate. L-Tyrosine + 2-Oxoglutarate <=> 3-(4-Hydroxyphenyl)pyruvate + L-Glutamate (R00734, EC 2.6.1.1, 2.6.1.5). Catalysed by tyrosine aminotransferase: TAT (141996924); aspartate aminotransferase, cytoplasmic: GOT1L1 (141978053), GOT1 (141991260); aspartate aminotransferase, mitochondrial: GOT2 (141996400). Alternatively: L-Tyrosine + H2O + Oxygen <=> 3-(4-Hydroxyphenyl)pyruvate + Ammonia + Hydrogen peroxide (R00729, EC 1.4.3.2). Catalysed by L-amino-acid oxidase: 141998710, 141998873.
(2) 3-(4-Hydroxyphenyl)pyruvate => Homogentisate. Reaction R02521.
(3) Homogentisate => 4-Maleylacetoacetate. Homogentisate + Oxygen <=> 4-Maleylacetoacetate (R02519, EC 1.13.11.5). Catalysed by homogentisate 1,2-dioxygenase: HGD (142000414).
(4) 4-Maleylacetoacetate <=> 4-Fumarylacetoacetate (R03181, EC 5.2.1.2). Catalysed by maleylacetoacetate isomerase: GSTZ1 (141989402).
(5) 4-Fumarylacetoacetate => Acetoacetate + Fumarate. Acetoacetate + Fumarate <=> 4-Fumarylacetoacetate + H2O (R01364, EC 3.7.1.2). Catalysed by fumarylacetoacetase: FAH (141995326).

Further reactions:
- 3,4-Dihydroxyphenylacetate => Homovanillate. S-Adenosyl-L-methionine + 3,4-Dihydroxyphenylacetate <=> S-Adenosyl-L-homocysteine + Homovanillate (R03304, EC 2.1.1.6). Catalysed by catechol O-methyltransferase: 141981064, COMT (141999470).
- L-Dopachrome <=> 5,6-Dihydroxyindole-2-carboxylate (R03673, EC 5.3.3.12). Catalysed by dopachrome tautomerase: DCT (141982460).
- 5,6-Dihydroxyindole-2-carboxylate => 5,6-Indolequinone-2-carboxylic acid. 2 5,6-Dihydroxyindole-2-carboxylate + Oxygen <=> 2 5,6-Indolequinone-2-carboxylic acid + 2 H2O (R08965, EC 1.14.18.-). Catalysed by tyrosinase-related protein 1: TYRP1 (141988262).
- 5,6-Dihydroxyindole => Indole-5,6-quinone. 2 5,6-Dihydroxyindole + Oxygen <=> 2 Indole-5,6-quinone + 2 H2O (R04884, EC 1.14.18.1). Catalysed by tyrosinase: TYR.
- L-Tyrosine => Tyramine. L-Tyrosine <=> Tyramine + CO2 (R00736, EC 4.1.1.28). Catalysed by aromatic-L-amino-acid/L-tryptophan decarboxylase: DDC.
- Tyramine => 4-Hydroxyphenylacetaldehyde. Tyramine + H2O + Oxygen <=> 4-Hydroxyphenylacetaldehyde + Ammonia + Hydrogen peroxide (R02382, EC 1.4.3.21, 1.4.3.4). Catalysed by monoamine oxidase: MAOA (141996855), 141996867; primary-amine oxidase: 141978378.
- 3-Fumarylpyruvate => Pyruvate + Fumarate. 3-Fumarylpyruvate + H2O <=> Fumarate + Pyruvate (R01085, EC 3.7.1.5). Catalysed by acylpyruvate hydrolase: FAHD1 (141994735).
- Gentisate aldehyde => 2,5-Dihydroxybenzoate. 2,5-Dihydroxybenzoate + Hydrogen peroxide <=> Gentisate aldehyde + Oxygen + H2O (R02657, EC 1.2.3.1). Catalysed by aldehyde oxidase: AOX1 (141996110), 141996111.
- L-Tyrosine => Dopaquinone. 3,4-Dihydroxy-L-phenylalanine + L-Tyrosine + Oxygen <=> Dopaquinone + 3,4-Dihydroxy-L-phenylalanine + H2O (R02078, EC 1.14.18.1). Catalysed by tyrosinase: TYR.
- 3-(4-Hydroxyphenyl)pyruvate <=> 2-Hydroxy-3-(4-hydroxyphenyl)propenoate (R03342, EC 5.3.2.1). Catalysed by phenylpyruvate tautomerase: 141999175.
- Dopamine => 3,4-Dihydroxyphenylacetaldehyde. Dopamine + H2O + Oxygen <=> 3,4-Dihydroxyphenylacetaldehyde + Ammonia + Hydrogen peroxide (R04300, EC 1.4.3.21, 1.4.3.4). Catalysed by monoamine oxidase: MAOA, 141996867; primary-amine oxidase: 141978378.
- Dopamine => 3-Methoxytyramine. S-Adenosyl-L-methionine + Dopamine <=> S-Adenosyl-L-homocysteine + 3-Methoxytyramine (R04301, EC 2.1.1.6). Catalysed by catechol O-methyltransferase: 141981064, COMT.
- 3-Methoxytyramine => 3-Methoxy-4-hydroxyphenylacetaldehyde. 3-Methoxytyramine + H2O + Oxygen <=> 3-Methoxy-4-hydroxyphenylacetaldehyde + Hydrogen peroxide + Ammonia (R04890, EC 1.4.3.4). Catalysed by monoamine oxidase: MAOA, 141996867.
- L-Noradrenaline => 3,4-Dihydroxymandelaldehyde. L-Noradrenaline + H2O + Oxygen <=> 3,4-Dihydroxymandelaldehyde + Ammonia + Hydrogen peroxide (R02532, EC 1.4.3.4). Catalysed by monoamine oxidase: MAOA, 141996867.
- 3,4-Dihydroxymandelate <=> 3-Methoxy-4-hydroxymandelate. S-Adenosyl-L-methionine + 3,4-Dihydroxymandelate <=> S-Adenosyl-L-homocysteine + 3-Methoxy-4-hydroxymandelate (R04887, EC 2.1.1.6). Catalysed by catechol O-methyltransferase: 141981064, COMT.
- L-Noradrenaline => L-Normetanephrine. S-Adenosyl-L-methionine + L-Noradrenaline <=> S-Adenosyl-L-homocysteine + L-Normetanephrine (R02534, EC 2.1.1.6). Catalysed by catechol O-methyltransferase: 141981064, COMT.
- L-Normetanephrine => 3-Methoxy-4-hydroxyphenylglycolaldehyde. L-Normetanephrine + H2O + Oxygen <=> 3-Methoxy-4-hydroxyphenylglycolaldehyde + Ammonia + Hydrogen peroxide (R04893, EC 1.4.3.4). Catalysed by monoamine oxidase: MAOA, 141996867.
- L-Adrenaline => 3,4-Dihydroxymandelaldehyde. L-Adrenaline + H2O + Oxygen <=> 3,4-Dihydroxymandelaldehyde + Methylamine + Hydrogen peroxide (R02919, EC 1.4.3.4). Catalysed by monoamine oxidase: MAOA, 141996867.
- L-Adrenaline => L-Metanephrine. S-Adenosyl-L-methionine + L-Adrenaline <=> S-Adenosyl-L-homocysteine + L-Metanephrine (R02920, EC 2.1.1.6). Catalysed by catechol O-methyltransferase: 141981064, COMT.
- L-Metanephrine => 3-Methoxy-4-hydroxyphenylglycolaldehyde. L-Metanephrine + H2O + Oxygen <=> 3-Methoxy-4-hydroxyphenylglycolaldehyde + Hydrogen peroxide + Methylamine (R04894, EC 1.4.3.4). Catalysed by monoamine oxidase: MAOA, 141996867.
- 3,4-Dihydroxyphenylethyleneglycol <=> 3,4-Dihydroxymandelaldehyde. 3,4-Dihydroxyphenylethyleneglycol + NAD+ <=> 3,4-Dihydroxymandelaldehyde + NADH + H+ (R04880, EC 1.1.1.1). Catalysed by S-(hydroxymethyl)glutathione dehydrogenase / alcohol dehydrogenase: 141986290; alcohol dehydrogenase 4: 141986289.
- 3,4-Dihydroxyphenylethyleneglycol => 3-Methoxy-4-hydroxyphenylethyleneglycol. S-Adenosyl-L-methionine + 3,4-Dihydroxyphenylethyleneglycol <=> S-Adenosyl-L-homocysteine + 3-Methoxy-4-hydroxyphenylethyleneglycol (R04881, EC 2.1.1.6). Catalysed by catechol O-methyltransferase: 141981064, COMT.

Modules complete in this genome:
- Thyroid hormone biosynthesis, tyrosine => triiodothyronine/thyroxine (M00043)
- Catecholamine biosynthesis, tyrosine => dopamine => noradrenaline => adrenaline (M00042)
